AGORA2 Adlercreutzia equolifaciens ERR2221192: Valine, leucine, and isoleucine metabolism
Organism: Adlercreutzia equolifaciens ERR2221192
21 reactions and 12 genes.

1. (R)-2,3-Dihydroxy-3-methylpentanoate:NADP+ oxidoreductase (23DHMPO), EC 1.1.1.86
   (R)-2,3-Dihydroxy-3-methylpentanoate + NADP+ <=> (R)-3-Hydroxy-3-methyl-2-oxopentanoate + H+ + NADPH  (cytosol)
   Genes: ERR2221192.contigs.RAST.CDS.81

2. (S)-2-Aceto-2-hydroxybutanoate isomerase (2AHBUTI), EC 1.1.1.86, 5.4.99.3
   (S)-2-Aceto-2-hydroxybutanoate <=> (R)-3-Hydroxy-3-methyl-2-oxopentanoate  (cytosol)
   Genes: ERR2221192.contigs.RAST.CDS.81

3. acyl-CoA dehydrogenase (Isobutiryl-CoA) (ACOADH2), EC 1.3.8.1
   2 isobutyryl-CoA(4-) + O2 => 2 2-Methylprop-2-enoyl-CoA + 2 H2O  (cytosol)
   Genes: ERR2221192.contigs.RAST.CDS.2067 or ERR2221192.contigs.RAST.CDS.2157 or ERR2221192.contigs.RAST.CDS.2144

4. dihydroxy-acid dehydratase (2,3-dihydroxy-3-methylbutanoate) (DHAD1), EC 4.2.1.9
   (R)-2,3-Dihydroxy-3-methylbutanoate => 3-methyl-2-oxobutanoate + H2O  (cytosol)
   Genes: ERR2221192.contigs.RAST.CDS.78

5. 3-methyl-2-oxobutanoate synthase (3MOBS), EC 2.3.3.13, 4.1.3.12
   3-Carboxy-3-hydroxy-4-methylpentanoate + CoA + H+ <=> 3-methyl-2-oxobutanoate + Acetyl-CoA + H2O  (cytosol)
   Genes: ERR2221192.contigs.RAST.CDS.2141

6. Valine Transaminase (VALTA), EC 2.6.1.42, 2.6.1.6
   2-Oxoglutarate + L-valine <=> 3-methyl-2-oxobutanoate + L-glutamate  (cytosol)
   Genes: ERR2221192.contigs.RAST.CDS.2297

7. Isoleucine Transaminase (ILETA), EC 2.6.1.42
   2-Oxoglutarate + L-isoleucine <=> 3-methyl-2-oxopentanoate + L-glutamate  (cytosol)
   Genes: ERR2221192.contigs.RAST.CDS.2297

8. 2-oxoisovalerate dehydrogenase (acylating; 3-methyl-2-oxopentanoate) (OIVD3), EC 1.2.1.25
   3-methyl-2-oxopentanoate + CoA + NAD+ => 2-methylbutanoyl-CoA(4-) + CO2 + NADH  (cytosol)

9. (S)-2-methylbutanoyl-CoA:oxygen 2,3-oxidoreductase (ACOAD20), EC 1.3.8.1
   2 2-methylbutanoyl-CoA(4-) + O2 => 2 2-methylcrotonoyl-CoA(4-) + 2 H2O  (cytosol)
   Genes: ERR2221192.contigs.RAST.CDS.2144 or ERR2221192.contigs.RAST.CDS.2067 or ERR2221192.contigs.RAST.CDS.2157

10. Leucine Transaminase (LEUTA), EC 2.6.1.42, 2.6.1.6, 2.6.1.67
   2-Oxoglutarate + L-leucine <=> 4-methyl-2-oxopentanoate + L-glutamate  (cytosol)
   Genes: ERR2221192.contigs.RAST.CDS.2297

11. 2-oxoisovalerate dehydrogenase (acylating; 4-methyl-2-oxopentaoate) (OIVD1r), EC 1.2.1.25
   4-methyl-2-oxopentanoate + CoA + NAD+ <=> CO2 + Isovaleryl-CoA + NADH  (cytosol)

12. Dihydroxy-acid dehydratase (2,3-dihydroxy-3-methylpentanoate) (DHAD2), EC 4.2.1.9
   (R)-2,3-Dihydroxy-3-methylpentanoate => 3-methyl-2-oxopentanoate + H2O  (cytosol)
   Genes: ERR2221192.contigs.RAST.CDS.78

13. 3-isopropylmalate dehydrogenase (EC 1.1.1.85) (IPMDr)
   3-Carboxy-2-hydroxy-4-methylpentanoate + NAD+ <=> 3-Carboxy-4-methyl-2-oxopentanoate + H+ + NADH  (cytosol)
   Genes: ERR2221192.contigs.RAST.CDS.267

14. 3-isopropylmalate dehydratase (IPPMIa), EC 4.2.1.33
   3-Carboxy-2-hydroxy-4-methylpentanoate <=> 2-Isopropylmaleate + H2O  (cytosol)
   Genes: ERR2221192.contigs.RAST.CDS.268 or ERR2221192.contigs.RAST.CDS.269 or (ERR2221192.contigs.RAST.CDS.268 and ERR2221192.contigs.RAST.CDS.269)

15. 2-isopropylmalate hydratase (IPPMIb), EC 4.2.1.33
   2-Isopropylmaleate + H2O <=> 3-Carboxy-3-hydroxy-4-methylpentanoate  (cytosol)
   Genes: ERR2221192.contigs.RAST.CDS.268 or ERR2221192.contigs.RAST.CDS.269 or (ERR2221192.contigs.RAST.CDS.268 and ERR2221192.contigs.RAST.CDS.269)

16. ketol-acid reductoisomerase (2,3-dihydroxy-3-methylbutanoate) (KARA1), EC 1.1.1.86
   (R)-2,3-Dihydroxy-3-methylbutanoate + NADP+ <=> (S)-2-Acetolactate + H+ + NADPH  (cytosol)
   Genes: ERR2221192.contigs.RAST.CDS.81

17. 2-Acetolactate pyruvate-lyase (carboxylating) (ACLS_b), EC 2.2.1.6
   (S)-2-Acetolactate + Thiamine diphosphate <=> Hydroxy ethyl Thiamin diphosphate + Pyruvate  (cytosol)
   Genes: ERR2221192.contigs.RAST.CDS.79 and ERR2221192.contigs.RAST.CDS.80

18. (S)-2-Aceto-2-hydroxybutanoate pyruvate-lyase (carboxylating) (ACHBPL), EC 2.2.1.6
   2-Oxobutanoate + Hydroxy ethyl Thiamin diphosphate <=> (S)-2-Aceto-2-hydroxybutanoate + Thiamine diphosphate  (cytosol)
   Genes: ERR2221192.contigs.RAST.CDS.80 and ERR2221192.contigs.RAST.CDS.79

19. pyruvatethiamin diphosphate acetaldehydetransferase (ACLS_a), EC 2.2.1.6
   H+ + Pyruvate + Thiamine diphosphate => CO2 + Hydroxy ethyl Thiamin diphosphate  (cytosol)
   Genes: ERR2221192.contigs.RAST.CDS.80 and ERR2221192.contigs.RAST.CDS.79

20. (S)-2-Acetolactate isomerase (ALACI), EC 5.4.99.3, 1.1.1.86
   (S)-2-Acetolactate <=> 2-Oxo-3-hydroxyisovalerate  (cytosol)
   Genes: ERR2221192.contigs.RAST.CDS.81

21. ketol-acid reductoisomerase (2,3-dihydroxy-3-methylbutanoate) (KARA3), EC 1.1.1.86
   (R)-2,3-Dihydroxy-3-methylbutanoate + NADP+ <=> 2-Oxo-3-hydroxyisovalerate + H+ + NADPH  (cytosol)
   Genes: ERR2221192.contigs.RAST.CDS.81

Genes: ERR2221192.contigs.RAST.CDS.81, ERR2221192.contigs.RAST.CDS.2141, ERR2221192.contigs.RAST.CDS.80, ERR2221192.contigs.RAST.CDS.79, ERR2221192.contigs.RAST.CDS.2144, ERR2221192.contigs.RAST.CDS.2067, ERR2221192.contigs.RAST.CDS.2157, ERR2221192.contigs.RAST.CDS.78, ERR2221192.contigs.RAST.CDS.2297, ERR2221192.contigs.RAST.CDS.267, ERR2221192.contigs.RAST.CDS.268, ERR2221192.contigs.RAST.CDS.269